A KEGG organism pathway
Organism: Segatella baroniae (Prokaryotes > Bacteria > Bacteroidota > Segatella)
Derived from the reference map by orthology, which does not show that the pathway is active here.
Only part of this genome's gene assignments is listed here.

## Reaction sequence 1 (genes listed for only part of it)
(1) Chorismate <=> Isochorismate. Reaction R01717.
(2) Isochorismate => 2-Succinyl-5-enolpyruvyl-6-hydroxy-3-cyclohexene-1-carboxylate. Isochorismate + 2-Oxoglutarate <=> 2-Succinyl-5-enolpyruvyl-6-hydroxy-3-cyclohexene-1-carboxylate + CO2 (R08165, EC 2.2.1.9). Catalysed by 2-succinyl-5-enolpyruvyl-6-hydroxy-3-cyclohexene-1-carboxylate synthase: menD (L6469_06010).
(3) 2-Succinyl-5-enolpyruvyl-6-hydroxy-3-cyclohexene-1-carboxylate => (1R,6R)-6-Hydroxy-2-succinylcyclohexa-2,4-diene-1-carboxylate. Reaction R08166.
(4) (1R,6R)-6-Hydroxy-2-succinylcyclohexa-2,4-diene-1-carboxylate => 2-Succinylbenzoate. Reaction R04031.
(5) 2-Succinylbenzoate => 2-Succinylbenzoyl-CoA. ATP + 2-Succinylbenzoate + CoA <=> AMP + Diphosphate + 2-Succinylbenzoyl-CoA (R04030, EC 6.2.1.26). Catalysed by o-succinylbenzoate---CoA ligase: L6469_05995.
(6) 2-Succinylbenzoyl-CoA <=> 1,4-Dihydroxy-2-naphthoyl-CoA. 2-Succinylbenzoyl-CoA <=> 1,4-Dihydroxy-2-naphthoyl-CoA + H2O (R07263, EC 4.1.3.36). Catalysed by naphthoate synthase: menB (L6469_06005).
(7) 1,4-Dihydroxy-2-naphthoyl-CoA => 1,4-Dihydroxy-2-naphthoate. Reaction R07262.
(8) 1,4-Dihydroxy-2-naphthoate + all-trans-Polyprenyl diphosphate => Demethylmenaquinol. all-trans-Polyprenyl diphosphate + 1,4-Dihydroxy-2-naphthoate <=> Demethylmenaquinol + Diphosphate + CO2 (R10757, EC 2.5.1.74). Catalysed by 1,4-dihydroxy-2-naphthoate polyprenyltransferase: menA (L6469_02815).
(9) Demethylmenaquinol => Menaquinol. Demethylmenaquinol + S-Adenosyl-L-methionine <=> Menaquinol + S-Adenosyl-L-homocysteine (R09736, EC 2.1.1.163). Catalysed by demethylmenaquinone methyltransferase / 2-methoxy-6-polyprenyl-1,4-benzoquinol methylase: ubiE (L6469_01245).

## Further reactions
* 2-Methoxy-6-all-trans-polyprenyl-1,4-benzoquinol => 5-Methoxy-2-methyl-3-(all-trans-polyprenyl)benzene-1,4-diol. S-Adenosyl-L-methionine + 2-Methoxy-6-all-trans-polyprenyl-1,4-benzoquinol <=> S-Adenosyl-L-homocysteine + 5-Methoxy-2-methyl-3-(all-trans-polyprenyl)benzene-1,4-diol (R09737, EC 2.1.1.201). Catalysed by demethylmenaquinone methyltransferase / 2-methoxy-6-polyprenyl-1,4-benzoquinol methylase: ubiE.
* 2-Polyprenyl-6-methoxy-1,4-benzoquinone + S-Adenosyl-L-methionine <=> 2-Polyprenyl-3-methyl-6-methoxy-1,4-benzoquinone + S-Adenosyl-L-homocysteine (R08774). Catalysed by demethylmenaquinone methyltransferase / 2-methoxy-6-polyprenyl-1,4-benzoquinol methylase: ubiE.

This pathway is Ubiquinone and other terpenoid-quinone biosynthesis - Segatella baroniae.
KEGG pathway sbao00130
Class: Metabolism > Metabolism of cofactors and vitamins

Ubiquinone (UQ), also called coenzyme Q, and plastoquinone (PQ) are electron carriers in oxidative phosphorylation and photosynthesis, respectively. The quinoid nucleus of ubiquinone is derived from the shikimate pathway; 4-hydroxybenzoate is directly formed from chorismate in bacteria, while it can be formed from either chorismate or tyrosine in yeast. The following biosynthesis of terpenoid moiety involves reactions of prenylation, decarboxylation, and three hydroxylations alternating with three methylations. The order of these reactions are somewhat different between bacteria and yeast. Phylloquinone (vitamin K1), menaquinone (vitamin K2), and tocopherol (vitamin E) are fat-soluble vitamins. Phylloquinone is a compound present in all photosynthetic plants serving as a cofactor for photosystem I-mediated electron transport. Menaquinone is an obligatory component of the electron-transfer pathway in bacteria.
